Path2Models BMID000000141781: D-Alanine metabolism
Organism: Burkholderia sp. (strain CCGE1002)
3 reactions and 10 genes.
The model assigns no subsystems; reactions are grouped by the KEGG pathway of their KEGG reaction, so a group may be only a fragment of its pathway. Arrows are two-way because the pipeline did not curate directions.

- H(+) + D-alanyl-D-alanine + ADP + phosphate <=> 2 D-alanine zwitterion + ATP in the intracellular. D-alanine:D-alanine ligase (ADP-forming) (EC 6.3.2.4), encoded by BC1002_2725 or MetaCyc_GJ7J_2474_MONOMER or MetaCyc_GJ7J_2779_MONOMER.
- pyruvate + D-glutamate <=> D-alanine zwitterion + 2-oxoglutarate in the intracellular. D-Alanine:2-oxoglutarate aminotransferase (EC 2.6.1.21), encoded by BC1002_0235.
- D-alanine zwitterion <=> L-alanine zwitterion in the intracellular. alanine racemase (EC 5.1.1.1), encoded by BC1002_1793 or MetaCyc_GJ7J_6001_MONOMER or MetaCyc_GJ7J_3648_MONOMER or MetaCyc_GJ7J_364_MONOMER or MetaCyc_GJ7J_491_MONOMER or MetaCyc_GJ7J_1817_MONOMER.